Pyruvate fermentation to lactate in Arabis nemorensis

Class: Fermentation. Proteins placed by automatic annotation (unreviewed entries).

Sub-pathway: (S)-lactate from pyruvate
Step 1 of 1: L-lactate dehydrogenase (EC 1.1.1.27). Genes: ANE_LOCUS23206 (A0A565CGS5)
  (S)-lactate + NAD(+) = pyruvate + NADH + H(+) [RHEA:23444]
